AGORA2 Citrobacter youngae ATCC 29220: Tetrahydrobiopterin metabolism
Organism: Citrobacter youngae ATCC 29220
3 reactions and 2 genes.

- 6,7-dihydrobiopterin + H+ + NADH => NAD+ + 5,6,7,8-tetrahydrobiopterin in the cytosol. 6, 7-Dihydropteridine Reductase (EC 1.5.1.34), encoded by 500640.5.peg.3079.
- GTP + H2O => 7,8-dihydroneopterin 3-triphosphate(4-) + Formate + H+ in the cytosol. GTP Cyclohydrolase I (EC 3.5.4.16), encoded by 500640.5.2293_1.peg.
- 6,7-dihydrobiopterin + H+ + NADPH => NADP+ + 5,6,7,8-tetrahydrobiopterin in the cytosol. NADPH:6, 7-Dihydropteridine Oxidoreductase Ec:1.5.1.34, encoded by 500640.5.peg.3079.

Genes: 500640.5.peg.3079, 500640.5.2293_1.peg